Organism: Acetivibrio saccincola. Proteins placed by automatic annotation (unreviewed entries).

Sub-pathway: isopentenyl diphosphate from 1-deoxy-D-xylulose 5-phosphate
Step 1 of 6: 1-deoxy-D-xylulose-5-phosphate reductoisomerase (EC 1.1.1.267). Genes: dxr (HVS_06465, A0A2K9E1F2)
  2-C-methyl-D-erythritol 4-phosphate + NADP(+) = 1-deoxy-D-xylulose 5-phosphate + NADPH + H(+) [RHEA:13717]
Step 2 of 6: 2-C-methyl-D-erythritol 4-phosphate cytidylyltransferase (EC 2.7.7.60). Genes: ispD (HVS_15200, A0A2K9EI29)
  2-C-methyl-D-erythritol 4-phosphate + CTP + H(+) = 4-CDP-2-C-methyl-D-erythritol + diphosphate [RHEA:13429]
Step 3 of 6: 4-(cytidine 5'-diphospho)-2-C-methyl-D-erythritol kinase (EC 2.7.1.148). Genes: ispE (HVS_00175, A0A2K9EA67)
  4-CDP-2-C-methyl-D-erythritol + ATP = 4-CDP-2-C-methyl-D-erythritol 2-phosphate + ADP + H(+) [RHEA:18437]
Step 4 of 6: 2-C-methyl-D-erythritol 2,4-cyclodiphosphate synthase (EC 4.6.1.12). Genes: ispF (HVS_15190, A0A2K9ELG8)
  4-CDP-2-C-methyl-D-erythritol 2-phosphate = 2-C-methyl-D-erythritol 2,4-cyclic diphosphate + CMP [RHEA:23864]
Step 5 of 6: (E)-4-hydroxy-3-methylbut-2-enyl-diphosphate synthase (flavodoxin) (EC 1.17.7.3). Genes: ispG (HVS_06475, A0A2K9EKW5)
  (2E)-4-hydroxy-3-methylbut-2-enyl diphosphate + oxidized [flavodoxin] + H2O + 2 H(+) = 2-C-methyl-D-erythritol 2,4-cyclic diphosphate + reduced [flavodoxin] [RHEA:43604]
Step 6 of 6: 4-hydroxy-3-methylbut-2-enyl diphosphate reductase (EC 1.17.7.4). Genes: rpsA2 (HVS_08215, A0A2K9EHY5)
  dimethylallyl diphosphate + 2 oxidized [2Fe-2S]-[ferredoxin] + H2O = (2E)-4-hydroxy-3-methylbut-2-enyl diphosphate + 2 reduced [2Fe-2S]-[ferredoxin] + 2 H(+) [RHEA:24825]
  isopentenyl diphosphate + 2 oxidized [2Fe-2S]-[ferredoxin] + H2O = (2E)-4-hydroxy-3-methylbut-2-enyl diphosphate + 2 reduced [2Fe-2S]-[ferredoxin] + 2 H(+) [RHEA:24488]

Pathway: isopentenyl diphosphate biosynthesis via DXP pathway (isoprenoid biosynthesis) in Acetivibrio saccincola.
